Organism: Maricaulis maris MCS10, genome GCF_000014745.1 (Alphaproteobacteria); 6 of 8 orthologous groups of one pathway present.

- CysN, Sulfate adenylyltransferase large subunit (COG2895; EC 2.7.7.4): MMAR10_RS12685 (WP_011644387.1, 631 aa)
  sulfate + ATP + H(+) = adenosine 5'-phosphosulfate + diphosphate
- CysC, Adenylylsulfate kinase (COG0529; EC 2.7.1.25): MMAR10_RS12685 (WP_011644387.1, 631 aa)
  adenosine 5'-phosphosulfate + ATP = 3'-phosphoadenylyl sulfate + ADP + H(+)
- CysH, Phosphoadenylyl sulfate (PAPS) reductase (COG0175; EC 1.8.4.8): MMAR10_RS12690 (WP_011644388.1, 322 aa), MMAR10_RS16620 (WP_011642284.1, 374 aa)
  [thioredoxin]-disulfide + sulfite + adenosine 3',5'-bisphosphate + 2 H(+) = [thioredoxin]-dithiol + 3'-phosphoadenylyl sulfate
- CysI, Sulfite reductase beta subunit (hemoprotein) (COG0155; EC 1.8.1.2): MMAR10_RS01770 (WP_011642285.1, 545 aa)
  hydrogen sulfide + 3 NADP(+) + 3 H2O = sulfite + 3 NADPH + 4 H(+)
- CysE, Serine acetyltransferase (COG1045; EC 2.3.1.30): MMAR10_RS05540 (WP_011643007.1, 274 aa)
  L-serine + acetyl-CoA = O-acetyl-L-serine + CoA
- CysK, Cysteine synthase (COG0031; EC 2.5.1.47): MMAR10_RS01760 (WP_011642283.1, 340 aa), MMAR10_RS07740 (WP_011643432.1, 333 aa), MMAR10_RS15785 (WP_011644992.1, 316 aa)
  O-acetyl-L-serine + hydrogen sulfide = L-cysteine + acetate
Not found in this genome: MET3 (COG2046), CysJ (COG0369)

Pathway or system: Cysteine biosynthesis.
